Inositol phosphate metabolism in Virgibacillus ihumii
Subsystem of 2686091.3 (emmamglass/ProbioticsAndWomensHealth), a genome-scale metabolic model of Virgibacillus ihumii. It holds 4 reactions and 6 genes.
The model file names no subsystems; reactions are grouped by the subsystem or pathway that their identifiers have in BiGG, VMH, KEGG or MetaCyc, so a group may be only a fragment of its pathway.
Identifiers like eat:EAT1b_2794 are KEGG genes, often of other species, which seem to stand in for this genome's matching genes.

- Inositol 1-phosphate + H2O -> L-Inositol + Phosphate in the cytosol. 1D-myo-Inositol 1-phosphate phosphohydrolase (EC 3.1.3.25), encoded by eat:EAT1b_2794 or lao:AOX59_01265.
- Inositol 4-phosphate + H2O -> Phosphate + L-Inositol in the cytosol. 1D-myo-Inositol 4-phosphate phosphohydrolase (EC 3.1.3.25), encoded by eat:EAT1b_2794 or lao:AOX59_01265.
- (+)-chiro-inositol + NAD <-> (2R,3R,4S,5S,6R)-2,3,4,5,6-pentahydroxycyclohexanone + NADH + H+ in the cytosol. D-Chiro-Inositol:Nad+ Oxidoreductase (EC 1.1.1.18, 1.1.1.369), encoded by pchi:PC41400_10920 or psyh:D0S48_10475.
- scyllo-Inositol + NADP <-> NADPH + H+ + 2-Inosose in the cytosol. scyllo-inositol:NADP+ oxidoreductase (EC 1.1.1.-, 1.1.1.371), encoded by coh:EAV92_00230 or lao:AOX59_17930.

Genes: eat:EAT1b_2794, lao:AOX59_01265, pchi:PC41400_10920, psyh:D0S48_10475, coh:EAV92_00230, lao:AOX59_17930